Organism: Natrialba taiwanensis DSM 12281. Proteins placed by automatic annotation (unreviewed entries).

Sub-pathway: D-glyceraldehyde 3-phosphate and acetaldehyde from 2-deoxy-alpha-D-ribose 1-phosphate
Step 2 of 2: deoxyribose-phosphate aldolase (EC 4.1.2.4). Genes: deoC (C484_14443, L9ZTD1)
  2-deoxy-D-ribose 5-phosphate = D-glyceraldehyde 3-phosphate + acetaldehyde [RHEA:12821]

Pathway: 2-deoxy-D-ribose 1-phosphate degradation (carbohydrate degradation) in Natrialba taiwanensis DSM 12281.
